GMP biosynthesis in Marisediminitalea lipolytica

Class: Purine metabolism. Proteins placed by automatic annotation (unreviewed entries).

Sub-pathway: GMP from XMP (L-Gln route)
Step 1 of 1: GMP synthase (glutamine-hydrolyzing) (EC 6.3.5.2). Genes: guaA (BFC17_05240, A0A1E8F9H6)
  XMP + L-glutamine + ATP + H2O = GMP + L-glutamate + AMP + diphosphate + 2 H(+) [RHEA:11680]
